Thiamine metabolism in unclassified Prevotellaceae (metagenomic species pangenome msp_1834)
Subsystem of Gut microbiome atlas model msp_1834, a genome-scale metabolic model of unclassified Prevotellaceae (metagenomic species pangenome msp_1834). It holds 7 reactions.
The model file names no subsystems; reactions are grouped by the subsystem or pathway that their identifiers have in BiGG, VMH, KEGG or MetaCyc, so a group may be only a fragment of its pathway.

1. ATP:4-amino-5-hydroxymethyl-2-methylpyrimidine 5-phosphotransferase, EC 2.7.1.49
   ATP + Toxopyrimidine -> ADP + 4-Amino-5-phosphomethyl-2-methylpyrimidine  (cytosol)

2. ATP:4-amino-2-methyl-5-phosphomethylpyrimidine phosphotransferase, EC 2.7.4.7
   ATP + 4-Amino-5-phosphomethyl-2-methylpyrimidine <-> ADP + 4-Amino-2-methyl-5-diphosphomethylpyrimidine  (cytosol)

3. 2-Methyl-4-amino-5-hydroxymethylpyrimidine-diphosphate:4-methyl-5-, EC 2.5.1.3
   H+ + 4-Methyl-5--2-phosphoethyl-thiazole + 4-Amino-2-methyl-5-diphosphomethylpyrimidine <-> PPi + Thiamine phosphate  (cytosol)

4. ATP:thiamin-phosphate phosphotransferase, EC 2.7.4.16
   ATP + Thiamine phosphate <-> ADP + TPP  (cytosol)

5. Thiamin diphosphate phosphohydrolase, EC 3.6.1.15
   H2O + TPP -> Phosphate + H+ + Thiamine phosphate  (cytosol)

6. thiamin phosphatase, extracellular, EC 3.1.3.-, 3.1.3.2
   H2O + Thiamine phosphate -> Phosphate + H+ + Thiamin  (cytosol)

7. 1-Deoxy-D-xylulose-5-phosphate pyruvate-lyase (carboxylating), EC 2.2.1.7
   Pyruvate + H+ + Glyceraldehyde3-phosphate -> CO2 + 1-deoxy-D-xylulose5-phosphate  (cytosol)